Cell wall organisation > pectin > homogalacturonan > modification and degradation > pectin methylesterase
Musa acuminata, MapMan bin assignment (PLAZA 5.0)

Identifier: 21.3.1.2.1
Parent bin: Cell wall organisation > pectin > homogalacturonan > modification and degradation

Genes assigned to this bin (62):
Ma08_g10440, Ma06_g30950, Ma02_g20500, Ma03_g05680, Ma11_g05190, Ma02_g01680, Ma11_g14380, Ma03_g32650, Ma03_g19950, Ma02_g06020, Ma10_g15140, Ma11_g23740, Ma04_g30590, Ma09_g13700, Ma06_g21450, Ma04_g40060, Ma05_g26410, Ma06_g28980, Ma11_g19000, Ma08_g24500, Ma04_g20250, Ma11_g11240, Ma04_g20040, Ma08_g10100, Ma07_g11280,
Ma06_g37410, Ma11_g18960, Ma05_g24470, Ma11_g04760, Ma10_g04350, Ma01_g07260, Ma11_g05180, Ma09_g13670, Ma10_g02970, Ma02_g21670, Ma08_g10460, Ma03_g05690, Ma08_g23170, Ma04_g33470, Ma07_g12260, Ma07_g15530, Ma09_g13680, Ma08_g34870, Ma05_g01200, Ma01_g13770, Ma06_g12310, Ma05_g23700, Ma09_g28080, Ma05_g23770, Ma11_g14580,
Ma08_g24480, Ma08_g30380, Ma07_g28300, Ma07_g12250, Ma08_g24520, Ma08_g10420, Ma03_g05660, Ma08_g10430, Ma03_g05670, Ma05_g07660, Ma06_g28140, Ma05_g13530
